Pathway: altered Notch signaling pathway involving the macromolecules modifying the main players
Species: Chlorocebus sabaeus
Database: Rat Genome Database Pathway Ontology annotations
Description: An altered Notch signaling pathway due to mutation(s) in the enzymes, macromolecules that act upon the main players. They include proteases, elements of the proteo- and glucosaminoglycan metabolic pathways, ubiquitin ligases, other proteins that modulate availability, sensitivity, endocytosis of ligands/receptors.
Identifier: PW:0000341
Parent terms: is a altered Notch signaling pathway
Evidence codes: ISO sequence orthology

Genes annotated directly (2):
- NUMB (NUMB endocytic adaptor protein): ISO PMID:15492044
- PSEN2 (presenilin 2): ISO PMID:16474849
